Protein homeostasis > ubiquitin-proteasome system > ubiquitin-fold protein conjugation > ubiquitin conjugation (ubiquitylation) > ubiquitin-ligase E3 activities > RING-domain E3 ligase activities
Ceratophyllum demersum, MapMan bin assignment (PLAZA 5.0)

Identifier: 19.2.2.1.4.3
Parent bin: Protein homeostasis > ubiquitin-proteasome system > ubiquitin-fold protein conjugation > ubiquitin conjugation (ubiquitylation) > ubiquitin-ligase E3 activities
Child terms with annotated genes: Protein homeostasis > ubiquitin-proteasome system > ubiquitin-fold protein conjugation > ubiquitin conjugation (ubiquitylation) > ubiquitin-ligase E3 activities > RING-domain E3 ligase activities > RING-C2-class E3 ligase (2); Protein homeostasis > ubiquitin-proteasome system > ubiquitin-fold protein conjugation > ubiquitin conjugation (ubiquitylation) > ubiquitin-ligase E3 activities > RING-domain E3 ligase activities > E3 ubiquitin ligase (LOG2/LUL) (3); Protein homeostasis > ubiquitin-proteasome system > ubiquitin-fold protein conjugation > ubiquitin conjugation (ubiquitylation) > ubiquitin-ligase E3 activities > RING-domain E3 ligase activities > E3 ubiquitin ligase (BRG) (2); Protein homeostasis > ubiquitin-proteasome system > ubiquitin-fold protein conjugation > ubiquitin conjugation (ubiquitylation) > ubiquitin-ligase E3 activities > RING-domain E3 ligase activities > RING-HC-class E3 ligase (37); Protein homeostasis > ubiquitin-proteasome system > ubiquitin-fold protein conjugation > ubiquitin conjugation (ubiquitylation) > ubiquitin-ligase E3 activities > RING-domain E3 ligase activities > RING-H2-class ligase activities (108); Protein homeostasis > ubiquitin-proteasome system > ubiquitin-fold protein conjugation > ubiquitin conjugation (ubiquitylation) > ubiquitin-ligase E3 activities > RING-domain E3 ligase activities > RING-v-class E3 ligase (17); Protein homeostasis > ubiquitin-proteasome system > ubiquitin-fold protein conjugation > ubiquitin conjugation (ubiquitylation) > ubiquitin-ligase E3 activities > RING-domain E3 ligase activities > E3 ubiquitin ligase (SINA) (9); Protein homeostasis > ubiquitin-proteasome system > ubiquitin-fold protein conjugation > ubiquitin conjugation (ubiquitylation) > ubiquitin-ligase E3 activities > RING-domain E3 ligase activities > E3 ubiquitin ligase (DA2) (4); Protein homeostasis > ubiquitin-proteasome system > ubiquitin-fold protein conjugation > ubiquitin conjugation (ubiquitylation) > ubiquitin-ligase E3 activities > RING-domain E3 ligase activities > E3 ubiquitin ligase (PIR) (4); Protein homeostasis > ubiquitin-proteasome system > ubiquitin-fold protein conjugation > ubiquitin conjugation (ubiquitylation) > ubiquitin-ligase E3 activities > RING-domain E3 ligase activities > E3 ubiquitin ligase (FLY) (2); Protein homeostasis > ubiquitin-proteasome system > ubiquitin-fold protein conjugation > ubiquitin conjugation (ubiquitylation) > ubiquitin-ligase E3 activities > RING-domain E3 ligase activities > E3 ubiquitin ligase (SNIPER) (1)

Protein homeostasis > ubiquitin-proteasome system > ubiquitin-fold protein conjugation > ubiquitin conjugation (ubiquitylation) > ubiquitin-ligase E3 activities > RING-domain E3 ligase activities > RING-C2-class E3 ligase (2):
CDE02G3201 CDE11G0030

Protein homeostasis > ubiquitin-proteasome system > ubiquitin-fold protein conjugation > ubiquitin conjugation (ubiquitylation) > ubiquitin-ligase E3 activities > RING-domain E3 ligase activities > E3 ubiquitin ligase (LOG2/LUL) (3):
CDE01G0534, CDE02G2924, CDE12G0576

Protein homeostasis > ubiquitin-proteasome system > ubiquitin-fold protein conjugation > ubiquitin conjugation (ubiquitylation) > ubiquitin-ligase E3 activities > RING-domain E3 ligase activities > E3 ubiquitin ligase (BRG) (2):
- CDE06G1040
- CDE02G4070

Protein homeostasis > ubiquitin-proteasome system > ubiquitin-fold protein conjugation > ubiquitin conjugation (ubiquitylation) > ubiquitin-ligase E3 activities > RING-domain E3 ligase activities > RING-HC-class E3 ligase (37):
CDE07G1546 CDE11G0253 CDE02G3971 CDE01G0451 CDE09G0262 CDE09G1357 CDE07G0004 CDE05G3532 CDE05G3317 CDE08G0556 CDE11G0416 CDE11G0004 CDE10G0942 CDE02G3128 CDE04G3254 CDE02G0993 CDE06G2238 CDE08G1520 CDE04G3066 CDE06G0506 CDE05G1806 CDE10G0733 CDE12G0124 CDE05G3599 CDE11G0423
CDE04G2997 CDE08G0895 CDE07G0164 CDE05G1829 CDE08G1515 CDE06G0103 CDE07G0178 CDE09G0135 CDE07G0407 CDE11G1177 CDE08G0125 CDE10G0034

Protein homeostasis > ubiquitin-proteasome system > ubiquitin-fold protein conjugation > ubiquitin conjugation (ubiquitylation) > ubiquitin-ligase E3 activities > RING-domain E3 ligase activities > RING-H2-class ligase activities (108):
CDE01G0416, CDE01G0556, CDE02G0011, CDE02G0370, CDE02G0401, CDE02G0671, CDE02G0770, CDE02G0799, CDE02G0829, CDE02G0864, CDE02G0893, CDE02G0971, CDE02G1619, CDE02G1728, CDE02G2125, CDE02G2149, CDE02G2667, CDE02G2759, CDE02G2914, CDE02G3296, CDE02G3300, CDE02G3866, CDE02G4161, CDE02G4336, CDE02G4508,
CDE02G4523, CDE02G4653, CDE03G0034, CDE03G0183, CDE03G0229, CDE03G0472, CDE04G0150, CDE04G0213, CDE04G0379, CDE04G0487, CDE04G1485, CDE04G1569, CDE04G1924, CDE04G2102, CDE04G2410, CDE04G2592, CDE04G3374, CDE04G3378, CDE04G3566, CDE05G0695, CDE05G0982, CDE05G1545, CDE05G1662, CDE05G1898, CDE05G2104,
CDE05G2292, CDE05G2386, CDE05G2844, CDE05G2846, CDE05G2929, CDE05G3466, CDE05G3650, CDE06G0047, CDE06G0159, CDE06G0599, CDE06G1690, CDE06G1804, CDE06G1956, CDE06G2509, CDE06G2580, CDE06G2704, CDE06G2707, CDE06G2813, CDE07G0295, CDE07G0909, CDE07G0919, CDE07G1135, CDE07G1224, CDE07G1449, CDE07G1696,
CDE07G1698, CDE08G0213, CDE08G0325, CDE08G0354, CDE08G0913, CDE08G0972, CDE08G1251, CDE08G1465, CDE08G1589, CDE08G1647, CDE09G0176, CDE09G0391, CDE09G0503, CDE09G0987, CDE09G1148, CDE10G0153, CDE10G0298, CDE10G0353, CDE10G0390, CDE10G0984, CDE10G1098, CDE10G1118, CDE11G0088, CDE11G0089, CDE11G0093,
CDE11G0273, CDE11G0295, CDE11G0914, CDE11G1159, CDE12G0243, CDE12G0560, CDE12G0780, CDE12G0838

Protein homeostasis > ubiquitin-proteasome system > ubiquitin-fold protein conjugation > ubiquitin conjugation (ubiquitylation) > ubiquitin-ligase E3 activities > RING-domain E3 ligase activities > RING-v-class E3 ligase (17):
CDE01G0338, CDE01G0661, CDE02G0604, CDE02G0941, CDE02G1783, CDE02G2436, CDE02G4395, CDE05G1045, CDE05G3269, CDE06G0975, CDE06G2683, CDE07G2044, CDE08G0303, CDE08G0483, CDE09G0902, CDE09G1098, CDE11G0068

Protein homeostasis > ubiquitin-proteasome system > ubiquitin-fold protein conjugation > ubiquitin conjugation (ubiquitylation) > ubiquitin-ligase E3 activities > RING-domain E3 ligase activities > E3 ubiquitin ligase (SINA) (9):
- CDE01G0222
- CDE03G0153
- CDE04G1764
- CDE04G2214
- CDE06G0483
- CDE06G1418
- CDE07G0243
- CDE07G1958
- CDE12G0002

Protein homeostasis > ubiquitin-proteasome system > ubiquitin-fold protein conjugation > ubiquitin conjugation (ubiquitylation) > ubiquitin-ligase E3 activities > RING-domain E3 ligase activities > E3 ubiquitin ligase (DA2) (4):
CDE10G0611, CDE02G0504, CDE05G1295, CDE10G1008

Protein homeostasis > ubiquitin-proteasome system > ubiquitin-fold protein conjugation > ubiquitin conjugation (ubiquitylation) > ubiquitin-ligase E3 activities > RING-domain E3 ligase activities > E3 ubiquitin ligase (PIR) (4):
CDE02G0560, CDE12G0286, CDE06G1440, CDE08G0136

Protein homeostasis > ubiquitin-proteasome system > ubiquitin-fold protein conjugation > ubiquitin conjugation (ubiquitylation) > ubiquitin-ligase E3 activities > RING-domain E3 ligase activities > E3 ubiquitin ligase (FLY) (2):
CDE05G0163, CDE05G0895

Protein homeostasis > ubiquitin-proteasome system > ubiquitin-fold protein conjugation > ubiquitin conjugation (ubiquitylation) > ubiquitin-ligase E3 activities > RING-domain E3 ligase activities > E3 ubiquitin ligase (SNIPER) (1):
- CDE04G1399
